Organism: Parolsenella catena JCM 31932, genome GCF_003966955.1 (Actinomycetota); 1 of 5 orthologous groups of one pathway present.

- Lpd, Dihydrolipoyl dehydrogenase (COG1249; EC 1.8.1.4): Pcatena_RS03420 (WP_126421637.1, 771 aa)
Not found in this genome: GcvP1 (COG0403), GcvP2 (COG1003), GcvT (COG0404), GcvH (COG0509)

Pathway or system: Glycine cleavage.
